CTP biosynthesis via salvage pathway in Leptotrombidium deliense

Class: Pyrimidine metabolism. Proteins placed by automatic annotation (unreviewed entries).

Sub-pathway: CTP from cytidine
Step 1 of 3: uridine/cytidine kinase (EC 2.7.1.48). Genes: B4U80_06619 (A0A443SBU0), B4U80_03832 (A0A443SU34)
  uridine + ATP = UMP + ADP + H(+) [RHEA:16825]
  cytidine + ATP = CMP + ADP + H(+) [RHEA:24674]
